Membrane bioenergetics in Bacillus niameyensis SIT3
Subsystem of EMBL GEMs Bacillus niameyensis SIT3, a genome-scale metabolic model of Bacillus niameyensis SIT3. It holds 4 reactions and 8 genes.
The model file names no subsystems; reactions are grouped by the subsystem or pathway that their identifiers have in BiGG, VMH, KEGG or MetaCyc, so a group may be only a fragment of its pathway.

- FMN + H+ + NADPH -> NADP+ + Flavin mononucleotide reduced in the cytosol. FMN reductase  NADPH dependent, no gene assigned.
- 2 H+ [cytosol] + 0.5 O2 [cytosol] + Menaquinol 7 [cytosol] -> H2O [cytosol] + 2 H+ [extracellular space] + Menaquinone 7 [cytosol]. Menaquinol oxidase  71 protons, encoded by WP_062105463.1 and WP_062105465.1.
- H+ + NADH + Menaquinone 7 -> NAD+ + Menaquinol 7 in the cytosol. NADH dehydrogenase  Menaquinone 7  no proton, encoded by WP_062104900.1 or WP_062109398.1 or WP_062109406.1.
- 2 H+ [cytosol] + Nitrate [cytosol] + Menaquinol 7 [cytosol] -> H2O [cytosol] + Nitrite [cytosol] + 2 H+ [extracellular space] + Menaquinone 7 [cytosol]. Nitrate reductase, encoded by WP_062107000.1 and WP_062107002.1 and WP_084781892.1.

Genes: WP_062105463.1, WP_062105465.1, WP_062104900.1, WP_062109398.1, WP_062109406.1, WP_062107000.1, WP_062107002.1, WP_084781892.1